Organism: Halomonas stenophila. Proteins placed by automatic annotation (unreviewed entries).

Member: preQ1 synthase (EC 1.7.1.13). Genes: queF (FHR97_000203, A0A7W5EQ38)
  7-aminomethyl-7-carbaguanine + 2 NADP(+) = 7-cyano-7-carbaguanine + 2 NADPH + 3 H(+) [RHEA:13409]
Member: tRNA-guanosine(34) preQ1 transglycosylase (EC 2.4.2.29). Genes: tgt (FHR97_003341, A0A7W5EW16)
  7-aminomethyl-7-carbaguanine + guanosine(34) in tRNA = 7-aminomethyl-7-carbaguanosine(34) in tRNA + guanine [RHEA:24104]
Member: S-adenosylmethionine:tRNA ribosyltransferase-isomerase (EC 2.4.99.17). Genes: queA (FHR97_003342, A0A7W5EVY3)
  7-aminomethyl-7-carbaguanosine(34) in tRNA + S-adenosyl-L-methionine = epoxyqueuosine(34) in tRNA + adenine + L-methionine + 2 H(+) [RHEA:32155]
Member: epoxyqueuosine reductase (EC 1.17.99.6). Genes: queG (FHR97_001877, A0A7W5HJM6)
  epoxyqueuosine(34) in tRNA + AH2 = queuosine(34) in tRNA + A + H2O [RHEA:32159]

Pathway: tRNA-queuosine biosynthesis (trna modification) in Halomonas stenophila.
